7,8-dihydroneopterin triphosphate biosynthesis in Actinoplanes awajinensis subsp. mycoplanecinus

Class: Cofactor biosynthesis. Proteins placed by automatic annotation (unreviewed entries).

Sub-pathway: 7,8-dihydroneopterin triphosphate from GTP
Step 1 of 1: GTP cyclohydrolase I (EC 3.5.4.16). Genes: ADL15_39465 (A0A117MMN2), folE (ADL15_32415, A0A117MPB6)
  GTP + H2O = 7,8-dihydroneopterin 3'-triphosphate + formate + H(+) [RHEA:17473]
